Aminoacyl-tRNA biosynthesis in unclassified Clostridiales 1 (metagenomic species pangenome msp_1146)
Subsystem of Gut microbiome atlas model msp_1146, a genome-scale metabolic model of unclassified Clostridiales 1 (metagenomic species pangenome msp_1146). It holds 18 reactions.
The model file names no subsystems; reactions are grouped by the subsystem or pathway that their identifiers have in BiGG, VMH, KEGG or MetaCyc, so a group may be only a fragment of its pathway.

reaction | equation | compartment | EC | gene rule | PMID
rxn06280: L-Tyrosine:tRNA(Tyr) ligase (AMP-forming) | ATP + H+ + L-Tyrosine + tRNA(Tyr) -> PPi + AMP + L-Tyrosyl-tRNA(Tyr) | cytosol | 6.1.1.1 | - | -
rxn06300: L-Alanine:tRNA(Ala) ligase (AMP-forming) | ATP + L-Alanine + H+ + tRNA(Ala) -> PPi + AMP + L-Alanyl-tRNA | cytosol | 6.1.1.7 | - | -
rxn06432: L-Arginine:tRNA(Arg) ligase (AMP-forming) | ATP + L-Arginine + H+ + tRNA(Arg) -> PPi + AMP + L-Arginyl-tRNA | cytosol | 6.1.1.19 | - | -
rxn06434: L-Asparagine:tRNA(Asn) ligase (AMP-forming) | ATP + H+ + L-Asparagine + tRNA(Asn) -> PPi + AMP + Asn-tRNA(Asn) | cytosol | 6.1.1.22 | - | -
rxn06435: L-Cysteine:tRNA(Cys) ligase (AMP-forming) | ATP + H+ + L-Cysteine + tRNA(Cys) -> PPi + AMP + L-Cysteinyl-tRNA(Cys) | cytosol | 6.1.1.16 | - | -
rxn06437: L-Glutamine:tRNA(Gln) ligase (AMP-forming) | ATP + L-Glutamine + H+ + tRNA(Gln) -> PPi + AMP + Gln-tRNA(Gln) | cytosol | 6.1.1.18 | - | -
rxn06438: Glycine:tRNA(Gly) ligase (AMP-forming) | ATP + Glycine + H+ + tRNA(Gly) -> PPi + AMP + Glycyl-tRNA(Gly) | cytosol | 6.1.1.14 | - | -
rxn06439: L-Histidine:tRNA(His) ligase (AMP-forming) | ATP + H+ + L-Histidine + tRNA(His) -> PPi + AMP + L-Histidyl-tRNA(His) | cytosol | 6.1.1.21 | - | -
rxn06440: L-Isoleucine:tRNA(Ile) ligase (AMP-forming) | ATP + H+ + L-Isoleucine + tRNA(Ile) -> PPi + AMP + L-Isoleucyl-tRNA(Ile) | cytosol | 6.1.1.5 | - | -
rxn06441: L-Leucine:tRNA(Leu) ligase (AMP-forming) | ATP + H+ + L-Leucine + tRNA(Leu) -> PPi + AMP + L-Leucyl-tRNA | cytosol | 6.1.1.4 | - | -
rxn06443: L-Methionine:tRNAMet ligase (AMP-forming) | ATP + L-Methionine + H+ + tRNA(Met) -> PPi + AMP + L-Methionyl-tRNA | cytosol | 6.1.1.10 | - | -
rxn06444: L-Phenylalanine:tRNA(Ala) ligase (AMP-forming) | ATP + L-Phenylalanine + H+ + tRNA(Phe) -> PPi + AMP + L-Phenylalanyl-tRNA(Phe) | cytosol | 6.1.1.20 | - | -
rxn06445: L-Proline:tRNA(Pro) ligase (AMP-forming) | ATP + H+ + L-Proline + tRNA(Pro) -> PPi + AMP + L-Prolyl-tRNA(Pro) | cytosol | 6.1.1.15 | - | -
rxn06446: L-Serine:tRNA(Ser) ligase (AMP-forming) | ATP + L-Serine + tRNA(Ser) -> PPi + AMP + L-Seryl-tRNA(Ser) | cytosol | 6.1.1.11 | - | -
rxn06447: L-Threonine:tRNA(Thr) ligase (AMP-forming) | ATP + L-Threonine + tRNA(Thr) -> PPi + AMP + L-Threonyl-tRNA(Thr) | cytosol | 6.1.1.3 | - | -
rxn06448: L-Tryptophan -tRNA(Trp) ligase (AMP-forming) | ATP + L-Tryptophan + H+ + tRNA(Trp) -> PPi + AMP + L-Tryptophanyl-tRNA(Trp) | cytosol | 6.1.1.2 | - | -
rxn06449: L-Valine:tRNAVal ligase (AMP-forming) | ATP + H+ + L-Valine + tRNA(Val) -> PPi + AMP + L-Valyl-tRNA(Val) | cytosol | 6.1.1.9 | - | -
rxn06936: L-Aspartate:tRNA(Asp) ligase (AMP-forming) | ATP + L-Aspartate + H+ + tRNA(Asp) -> PPi + AMP + L-Aspartyl-tRNA(Asp) | cytosol | 6.1.1.12, 6.1.1.23 | - | -